One subsystem of Gut microbiome atlas model msp_0912, a genome-scale metabolic model of unclassified Clostridiales 5 (metagenomic species pangenome msp_0912): 5 reactions.
The model file names no subsystems; reactions are grouped by the subsystem or pathway that their identifiers have in BiGG, VMH, KEGG or MetaCyc, so a group may be only a fragment of its pathway.

- (S)-3-Hydroxybutyryl-CoA <=> H2O + Crotonyl-CoA in the cytosol. (S)-3-Hydroxybutanoyl-CoA hydro-lyase (EC 4.2.1.17), no gene assigned.
- Crotonyl-CoA + FADH2 => FAD + Butyryl-CoA in the cytosol. Butanoyl-CoA:oxygen 2-oxidoreductase (EC 1.3.3.6, 1.3.99.2, 1.3.99.3, 1.3.99.-), no gene assigned.
- FADH2 + (2E)-Hexenoyl-CoA => FAD + Hexanoyl-CoA in the cytosol. Hexanoyl-CoA:(acceptor) 2,3-oxidoreductase (EC 1.3.3.6, 1.3.99.2, 1.3.99.3, 1.3.99.13, 1.3.99.-), no gene assigned.
- NADH + H+ + RCHO => NAD + 1-Alcohol in the cytosol. primary_alcohol:NAD+ oxidoreductase (EC 1.1.1.1, 1.1.1.71), no gene assigned.
- NAD + Reduced rubredoxin <=> NADH + H+ + Oxidized rubredoxin in the cytosol. Rubredoxin:NAD+ oxidoreductase (EC 1.18.1.1, 1.18.1.4), no gene assigned.

Subsystem: Fatty Acid Degradation